N-glycan degradation in Botrytis hyacinthi

Class: Glycan metabolism. Proteins placed by automatic annotation (unreviewed entries).

Other members. Genes: BHYA_0108g00080 (A0A4Z1GNH3)
